Glutamine biosynthesis in Haematobacter massiliensis OT1

Genome GCF_004328555.1 (Alphaproteobacteria); 6 of 6 orthologous groups present.

- GdhA, Glutamate dehydrogenase (COG0334; EC 1.4.1.2;EC 1.4.1.4): HmaOT1_RS08825 (WP_035706111.1, 476 aa), HmaOT1_RS16585 (WP_035710869.1, 417 aa)
  L-glutamate + NAD(+) + H2O = 2-oxoglutarate + NH4(+) + NADH + H(+); L-glutamate + NADP(+) + H2O = 2-oxoglutarate + NH4(+) + NADPH + H(+)
- GlnA, Glutamine synthetase (COG0174; EC 6.3.1.2): HmaOT1_RS02190 (WP_035707188.1, 462 aa), HmaOT1_RS09535 (WP_035706434.1, 444 aa), HmaOT1_RS09545 (WP_035706440.1, 451 aa), HmaOT1_RS11615 (WP_088217315.1, 468 aa)
  L-glutamate + NH4(+) + ATP = L-glutamine + ADP + phosphate + H(+)
- GltB1, Glutamate synthase domain 1 (COG0067; EC 1.4.1.13): HmaOT1_RS03290 (WP_035707686.1, 1511 aa)
  2 L-glutamate + NADP(+) = L-glutamine + 2-oxoglutarate + NADPH + H(+)
- GltB2, Glutamate synthase domain 2 (COG0069; EC 1.4.1.13): HmaOT1_RS03290 (WP_035707686.1, 1511 aa)
  2 L-glutamate + NADP(+) = L-glutamine + 2-oxoglutarate + NADPH + H(+)
- GltB3, Glutamate synthase domain 3 (COG0070; EC 1.4.1.13): HmaOT1_RS03290 (WP_035707686.1, 1511 aa)
  2 L-glutamate + NADP(+) = L-glutamine + 2-oxoglutarate + NADPH + H(+)
- GltD, NADPH-dependent glutamate synthase small chain (COG0493; EC 1.4.1.13): HmaOT1_RS03280 (WP_035707679.1, 478 aa)
  2 L-glutamate + NADP(+) = L-glutamine + 2-oxoglutarate + NADPH + H(+)
